A KEGG organism pathway
Organism: Desulfoscipio gibsoniae (Prokaryotes > Bacteria > Clostridia > Desulfoscipio)
The steps and any description are KEGG's general ones. This genome's genes are matched to them by orthology.

[Genes]
* Desgi_1799: protein-export membrane protein, SecD/SecF family [K03072]
* Desgi_1800: protein-export membrane protein, SecD/SecF family [K03074]
* Desgi_0351: preprotein translocase, SecE subunit [K03073]
* Desgi_4295: protein translocase, SecG subunit [K03075]
* Desgi_0385: preprotein translocase, SecY subunit [K03076]
* Desgi_1797: preprotein translocase, YajC subunit [K03210]
* Desgi_4761: preprotein translocase subunit YidC [K03217]
* Desgi_4338: preprotein translocase, SecA subunit [K03070; EC 7.4.2.8]
* Desgi_2794: signal recognition particle-docking protein FtsY [K03110]
* Desgi_2747: signal recognition particle protein [K03106; EC 3.6.5.4]
* Desgi_1521: twin arginine-targeting protein translocase, TatA/E family [K03116]
* Desgi_0924: twin arginine-targeting protein translocase, TatA/E family [K03116]
* Desgi_1526: twin arginine targeting protein translocase subunit TatC [K03118]
* Desgi_0925: twin arginine targeting protein translocase subunit TatC [K03118]
* Desgi_3539: type IV secretory pathway, VirD4 component [K03205; EC 7.4.2.8]

This pathway is Bacterial secretion system - Desulfoscipio gibsoniae.
KEGG pathway dgi03070
Class: Environmental Information Processing > Membrane transport
